One subsystem of EMBL GEMs Scytonema hofmanni UTEX 2349, a genome-scale metabolic model of Scytonema hofmanni UTEX 2349: 54 reactions and 1 gene.
The model file names no subsystems; reactions are grouped by the subsystem or pathway that their identifiers have in BiGG, VMH, KEGG or MetaCyc, so a group may be only a fragment of its pathway.

1. Acetate transport via diffusion (extracellular to periplasm)
   Acetate [extracellular space] ⇌ Acetate [periplasm]
   Genes: WP_051502824.1

2. D-alanyl-D-alanine (DalaDala) transport via diffusion (extracellular to periplasm)
   D-Alanyl-D-alanine [extracellular space] ⇌ D-Alanyl-D-alanine [periplasm]

3. L-alanine transport via diffusion (extracellular to periplasm)
   L-Alanine [extracellular space] ⇌ L-Alanine [periplasm]

4. Arsenite transport via diffusion (extracellular to periplasm)
   Arsenite [extracellular space] ⇌ Arsenite [periplasm]

5. Butyrate transport via diffusion (extracellular to periplasm)
   Butyrate (n-C4:0) [extracellular space] ⇌ Butyrate (n-C4:0) [periplasm]
   Genes: WP_051502824.1

6. Calcium (Ca+2) transport via diffusion (extracellular to periplasm), EC 3.6.3.8
   Calcium [extracellular space] ⇌ Calcium [periplasm]
   Genes: WP_051502824.1

7. Cadmium (Cd+2) transport via diffusion (extracellular to periplasm)
   Cadmium [extracellular space] ⇌ Cadmium [periplasm]
   Genes: WP_051502824.1

8. Chloride (Cl-1) transport via diffusion (extracellular to periplasm)
   Chloride [extracellular space] ⇌ Chloride [periplasm]
   Genes: WP_051502824.1

9. CO2 transport via diffusion (extracellular to periplasm)
   CO2 [extracellular space] ⇌ CO2 [periplasm]
   Genes: WP_051502824.1

10. Cobalt (Co+2) transport via diffusion (extracellular to periplasm)
   Co2+ [extracellular space] ⇌ Co2+ [periplasm]
   Genes: WP_051502824.1

11. Copper (Cu+2) transport via diffusion (extracellular to periplasm)
   Cu2+ [extracellular space] ⇌ Cu2+ [periplasm]
   Genes: WP_051502824.1

12. Ethanol transport via diffusion (extracellular to periplasm)
   Ethanol [extracellular space] ⇌ Ethanol [periplasm]
   Genes: WP_051502824.1

13. Iron (II) transport via diffusion (extracellular to periplasm)
   Fe2+ [extracellular space] ⇌ Fe2+ [periplasm]
   Genes: WP_051502824.1

14. Formate transport via diffusion (extracellular to periplasm)
   Formate [extracellular space] ⇌ Formate [periplasm]
   Genes: WP_051502824.1

15. D-glucose 1-phosphate transport via diffusion
   D-Glucose 1-phosphate [extracellular space] ⇌ D-Glucose 1-phosphate [periplasm]

16. Glycerophoglycerol transport via diffusion (extracellular to periplasm)
   Glycerophosphoglycerol [extracellular space] ⇌ Glycerophosphoglycerol [periplasm]

17. D-galactose 1-phosphate transport via diffusion (extracellular to periplasm)
   Alpha-D-Galactose 1-phosphate [extracellular space] ⇌ Alpha-D-Galactose 1-phosphate [periplasm]

18. D-galactose transport via diffusion (extracellular to periplasm)
   D-Galactose [extracellular space] ⇌ D-Galactose [periplasm]

19. Glucose transport via diffusion (extracellular to periplasm)
   D-Glucose [extracellular space] ⇌ D-Glucose [periplasm]

20. D-glucuronat transport via diffusion (extracellular to periplasm)
   D-Glucuronate [extracellular space] ⇌ D-Glucuronate [periplasm]
   Genes: WP_051502824.1

21. L-glutamine transport via diffusion (extracellular to periplasm)
   L-Glutamine [extracellular space] ⇌ L-Glutamine [periplasm]

22. Glycerol transport via diffusion (extracellular to periplasm)
   Glycerol [extracellular space] ⇌ Glycerol [periplasm]
   Genes: WP_051502824.1

23. Glycine transport via diffusion (extracellular to periplasm)
   Glycine [extracellular space] ⇌ Glycine [periplasm]

24. Glutathione transport via diffusion (extracellular to periplasm)
   Reduced glutathione [extracellular space] ⇌ Reduced glutathione [periplasm]

25. H2O transport via diffusion (extracellular to periplasm)
   H2O [extracellular space] ⇌ H2O [periplasm]
   Genes: WP_051502824.1 (can also be spontaneous)

26. Hydrogen transport via diffusion (extracellular to periplasm)
   H2 [extracellular space] ⇌ H2 [periplasm]
   Genes: WP_051502824.1

27. 3-hydroxycinnamic acid transport via diffusion (extracellular to periplasm)
   3-hydroxycinnamic acid [extracellular space] ⇌ 3-hydroxycinnamic acid [periplasm]

28. L-histidine transport via diffusion (extracellular to periplasm)
   L-Histidine [extracellular space] ⇌ L-Histidine [periplasm]

29. Proton transport via diffusion (extracellular to periplasm)
   H+ [extracellular space] ⇌ H+ [periplasm]
   Genes: WP_051502824.1

30. Hypoxanthine transport via diffusion (extracellular to periplasm)
   Hypoxanthine [extracellular space] ⇌ Hypoxanthine [periplasm]
   Genes: WP_051502824.1

31. L-isoleucine transport via diffusion (extracellular to periplasm)
   L-Isoleucine [extracellular space] ⇌ L-Isoleucine [periplasm]
   Genes: WP_051502824.1

32. Potassium transport via diffusion (extracellular to periplasm)
   Potassium [extracellular space] ⇌ Potassium [periplasm]
   Genes: WP_051502824.1

33. L-leucine transport via diffusion (extracellular to periplasm)
   L-Leucine [extracellular space] ⇌ L-Leucine [periplasm]
   Genes: WP_051502824.1

34. Melibiose transport via diffusion (extracellular to periplasm)
   Melibiose [extracellular space] ⇌ Melibiose [periplasm]

35. Methanol transport via diffusion (extracellular to periplasm)
   Methanol [extracellular space] ⇌ Methanol [periplasm]
   Genes: WP_051502824.1

36. Magnesium (Mg+2) transport via diffusion (extracellular to periplasm)
   Magnesium [extracellular space] ⇌ Magnesium [periplasm]
   Genes: WP_051502824.1

37. Manganese (Mn+2) transport via diffusion (extracellular to periplasm)
   Mn2+ [extracellular space] ⇌ Mn2+ [periplasm]
   Genes: WP_051502824.1

38. Molybdate transport via diffusion (extracellular to periplasm)
   Molybdate [extracellular space] ⇌ Molybdate [periplasm]
   Genes: WP_051502824.1

39. Sodium transport via diffusion (extracellular to periplasm)
   Sodium [extracellular space] ⇌ Sodium [periplasm]
   Genes: WP_051502824.1

40. Ammonia transport via diffusion (extracellular to periplasm)
   Ammonium [extracellular space] ⇌ Ammonium [periplasm]
   Genes: WP_051502824.1 (can also be spontaneous)

41. Nickel transport via diffusion (extracellular to periplasm)
   Nickel [extracellular space] ⇌ Nickel [periplasm]
   Genes: WP_051502824.1

42. Nitrite transport via diffusion (extracellular to periplasm)
   Nitrite [extracellular space] ⇌ Nitrite [periplasm]
   Genes: WP_051502824.1

43. Nitrate transport via diffusion (extracellular to periplasm)
   Nitrate [extracellular space] ⇌ Nitrate [periplasm]
   Genes: WP_051502824.1

44. Phosphate transport via diffusion (extracellular to periplasm)
   Phosphate [extracellular space] ⇌ Phosphate [periplasm]
   Genes: WP_051502824.1

45. Propionate transport via diffusion
   Propionate (n-C3:0) [extracellular space] ⇌ Propionate (n-C3:0) [periplasm]
   Genes: WP_051502824.1

46. L-proline transport via diffusion (extracellular to periplasm)
   L-Proline [extracellular space] ⇌ L-Proline [periplasm]

47. Putrescine transport via diffusion (extracellular to periplasm)
   Putrescine [extracellular space] ⇌ Putrescine [periplasm]

48. Pyridoxamine transport via diffusion (extracellular)
   Pyridoxamine [extracellular space] ⇌ Pyridoxamine [periplasm]

49. Pyruvate transport via diffusion (extracellular to periplasm)
   Pyruvate [extracellular space] ⇌ Pyruvate [periplasm]
   Genes: WP_051502824.1

50. L-serine transport via diffusion (extracellular to periplasm)
   L-Serine [extracellular space] ⇌ L-Serine [periplasm]

51. Sulfate transport via diffusion (extracellular to periplasm)
   Sulfate [extracellular space] ⇌ Sulfate [periplasm]
   Genes: WP_051502824.1

52. Taurine transport via diffusion (extracellular to periplasm)
   Taurine [extracellular space] ⇌ Taurine [periplasm]
   Genes: WP_051502824.1

53. L-valine transport via diffusion (extracellular to periplasm)
   L-Valine [extracellular space] ⇌ L-Valine [periplasm]
   Genes: WP_051502824.1

54. Zinc (Zn+2) transport via diffusion (extracellular to periplasm)
   Zinc [extracellular space] ⇌ Zinc [periplasm]
   Genes: WP_051502824.1

Subsystem: Transport, Outer Membrane Porin